L-proline degradation into L-glutamate in Sphenodon punctatus

Class: Amino-acid degradation. Proteins placed by automatic annotation (unreviewed entries).

Sub-pathway: L-glutamate from L-proline
Step 2 of 2: L-glutamate gamma-semialdehyde dehydrogenase (EC 1.2.1.88). Genes: ENSSPUG00000000860.1 (A0A8D0G339)
  L-glutamate 5-semialdehyde + NAD(+) + H2O = L-glutamate + NADH + 2 H(+) [RHEA:30235]
